Sec pathway in Streptomyces griseus sub griseus NBRC 13350

Genome GCF_000010605.1 (Actinomycetota); 6 of 9 orthologous groups present.

- SecA, Preprotein translocase subunit SecA (COG0653): SGR_RS22530 (WP_003968757.1, 939 aa)
- SecE, Preprotein translocase subunit SecE (COG0690): SGR_RS14210 (WP_003967002.1, 95 aa)
- SecY, Preprotein translocase subunit SecY (COG0201): SGR_RS13900 (WP_003966941.1, 437 aa)
- Srp, Signal recognition particle GTPase Srp/Ffh (COG0541): SGR_RS09280 (WP_012378847.1, 516 aa)
- FtsY, Signal recognition particle GTPase FtsY (COG0552): SGR_RS09310 (WP_012378852.1, 402 aa)
- YidC, Membrane protein insertase Oxa1/YidC/SpoIIIJ (COG0706): SGR_RS18305 (WP_012380082.1, 419 aa), SGR_RS23310 (WP_012380791.1, 256 aa)
Not found in this genome: SecB (COG1952), SecG (COG1314), Oxa1 (COG1422)
